L-threonine biosynthesis in Phenylobacterium hankyongense

Class: Amino-acid biosynthesis. Proteins placed by automatic annotation (unreviewed entries).

Sub-pathway: L-threonine from L-aspartate
Step 1 of 5: aspartate kinase (EC 2.7.2.4). Genes: DJ021_02095 (A0A328AUG7)
  L-aspartate + ATP = 4-phospho-L-aspartate + ADP [RHEA:23776]
Step 2 of 5: aspartate-semialdehyde dehydrogenase (EC 1.2.1.11). Genes: asd (DJ021_05655, A0A328B071)
  L-aspartate 4-semialdehyde + phosphate + NADP(+) = 4-phospho-L-aspartate + NADPH + H(+) [RHEA:24284]
Step 4 of 5: homoserine kinase (EC 2.7.1.39). Genes: thrB (DJ021_09940, A0A328B2N9)
  L-homoserine + ATP = O-phospho-L-homoserine + ADP + H(+) [RHEA:13985]
Step 5 of 5: threonine synthase (EC 4.2.3.1). Genes: DJ021_09635 (A0A328B2A9)
  O-phospho-L-homoserine + H2O = L-threonine + phosphate [RHEA:10840]

Not placed at a step:
Other members. Genes: DJ021_16105 (A0A328B4R4)
